Glycosylphosphatidylinositol-anchor biosynthesis in Chloropsis cyanopogon

Class: Glycolipid biosynthesis. Proteins placed by automatic annotation (unreviewed entries).

Member: phosphatidylinositol N-acetylglucosaminyltransferase (EC 2.4.1.198). Genes: Piga (CHLCYA_R05725, A0A852B6B4)
  a 1,2-diacyl-sn-glycero-3-phospho-(1D-myo-inositol) + UDP-N-acetyl-alpha-D-glucosamine = a 6-(N-acetyl-alpha-D-glucosaminyl)-1-(1,2-diacyl-sn-glycero-3-phospho)-1D-myo-inositol + UDP + H(+) [RHEA:14789]
Other members. Genes: Pigu (CHLCYA_R06865, A0A852ATS5), Pigo (CHLCYA_R12670, A0A852AVQ0), Pigx (CHLCYA_R00045, A0A852AYL9), Pigh (CHLCYA_R07624, A0A852B1U6), Pigs (CHLCYA_R06833, A0A852B498), Pigv (CHLCYA_R06961, A0A852B610), Pigc (CHLCYA_R02688, A0A852B6A2), Pigw (CHLCYA_R09870, A0A852B833), Pigf (CHLCYA_R09307, A0A852B9U5), Pigl (CHLCYA_R00115, A0A852BAW2), Pigm (CHLCYA_R09362, A0A852BEA7), Pigp (CHLCYA_R02644, A0A852BK30)
